KBase model GCF_000517445.1: One carbon pool by folate
Organism: Thermococcus paralvinellae
3 reactions.
The model file names no subsystems; reactions are grouped by the subsystem or pathway that their identifiers have in BiGG, VMH, KEGG or MetaCyc, so a group may be only a fragment of its pathway.

1. 5-methyltetrahydrofolate:NAD+ oxidoreductase (rxn04954_c0), EC 1.5.1.20
   NADH + H+ + 5-10-Methylenetetrahydrofolate => NAD + 5-Methyltetrahydrofolate  (cytosol)
   KEGG R07168

2. 5,6,7,8-Tetrahydrofolate:NADP+ oxidoreductase (rxn00686_c0), EC 1.5.1.3
   NADPH + H+ + Dihydrofolate => NADP + Tetrahydrofolate  (cytosol)
   KEGG R00939

3. Formate:tetrahydrofolate ligase (ADP-forming) (rxn00690_c0), EC 6.3.4.3
   ATP + Formate + Tetrahydrofolate => ADP + Phosphate + 10-Formyltetrahydrofolate  (cytosol)
   KEGG R00943